Solute transport > channels > AMT family
Spirodela polyrhiza, MapMan bin assignment (MapMan store resource 545)

Identifier: 24.3.4
Parent bin: Solute transport > channels
Child terms with annotated genes: Solute transport > channels > AMT family > ammonium transporter (AMT1) (3); Solute transport > channels > AMT family > ammonium transporter (AMT2/3) (1)

Solute transport > channels > AMT family > ammonium transporter (AMT1) (3):
spipo1g0011000, spipo29g0029700, spipo11g0061300

Solute transport > channels > AMT family > ammonium transporter (AMT2/3) (1):
spipo23g0038900
